Fatty Acid Metabolism in Carnobacterium iners LMG26642
Subsystem of EMBL GEMs Carnobacterium iners LMG26642, a genome-scale metabolic model of Carnobacterium iners LMG26642. It holds 6 reactions.
The model file names no subsystems; reactions are grouped by the subsystem or pathway that their identifiers have in BiGG, VMH, KEGG or MetaCyc, so a group may be only a fragment of its pathway.

- H+ + NADPH + O2 + Palmitoyl-CoA (n-C16:0CoA) => 2 H2O + Hexadecenoyl-CoA (n-C16:1CoA) + NADP+ in the cytosol. Palmitoyl CoA desaturase  n C160CoA   n C161CoA (EC 1.14.19.1), no gene assigned.
- H+ + NADPH + O2 + Stearoyl-CoA (n-C18:0CoA) => 2 H2O + NADP+ + Octadecenoyl-CoA (n-C18:1CoA) in the cytosol. Stearoyl CoA desaturase  n C180CoA   n C181CoA (EC 1.14.19.1), no gene assigned.
- ATP + 9 CoA + 7 FAD + 8 H2O + 8 NAD+ + Octadecenoate (n-C18:1) => 9 Acetyl-CoA + AMP + 7 FADH2 + 8 H+ + 8 NADH + Diphosphate in the cytosol. FAO10, no gene assigned.
- ATP + 8 CoA + 7 FAD + 7 H2O + Hexadecanoate (n-C16:0) + 7 NAD+ => 8 Acetyl-CoA + AMP + 7 FADH2 + 7 H+ + 7 NADH + Diphosphate in the cytosol. Fatty acid oxidation (n-C16:0), no gene assigned.
- 3 H+ + Malonyl-CoA + 2 NADPH + Octadecanoate (n-C18:0) => CO2 + CoA + H2O + 2 NADP+ + Arachidic acid in the cytosol. FAS200, no gene assigned.
- H2O + Phosphatidyl 1D myo inositol => 1,2-Diacyl-sn-glycerol (dihexadecanoyl, n-C16:0) + H+ + 1D-myo-Inositol 1-phosphate in the cytosol. PLCD, no gene assigned.